Lipoprotein biosynthesis (signal peptide cleavage) in Ramlibacter henchirensis

Class: Protein modification. Proteins placed by automatic annotation (unreviewed entries).

Other members. Genes: lspA (EZ313_12560, A0A4Z0C7Y4)
